Organism: Ditibartonella choladocola. Proteins placed by automatic annotation (unreviewed entries).

Sub-pathway: glycolate from 2-phosphoglycolate
Step 1 of 1: phosphoglycolate phosphatase (EC 3.1.3.18). Genes: BBC0122_009480 (A0A1U9MGP4)
  2-phosphoglycolate + H2O = glycolate + phosphate [RHEA:14369]

Pathway: glycolate biosynthesis (organic acid metabolism) in Ditibartonella choladocola.
